EMBL GEMs Devosia geojensis BD c194: Glycine and Serine Metabolism
Organism: Devosia geojensis BD c194
10 reactions and 14 genes.
The model file names no subsystems; reactions are grouped by the subsystem or pathway that their identifiers have in BiGG, VMH, KEGG or MetaCyc, so a group may be only a fragment of its pathway.

1. D-serine dehydrogenase (DSERDHr)
   NADP+ + D-Serine <=> 2-Aminomalonate semialdehyde + H+ + NADPH  (cytosol)
   Genes: WP_046108530.1

2. L-serine dehydrogenase (LSERDHr), EC 1.1.1.276
   NADP+ + L-Serine <=> 2-Aminomalonate semialdehyde + H+ + NADPH  (cytosol)
   Genes: WP_046106648.1 or WP_046108530.1

3. Glycerate kinase (GLYCK2), EC 2.7.1.31
   ATP + (R)-Glycerate => D-Glycerate 2-phosphate + ADP + H+  (cytosol)
   Genes: WP_046107053.1

4. Phosphoglycerate dehydrogenase (PGCD), EC 1.1.1.95
   3-Phospho-D-glycerate + NAD+ => 3-Phosphohydroxypyruvate + H+ + NADH  (cytosol)
   Genes: WP_046107175.1 or WP_046107778.1 or WP_052731993.1

5. Phosphoserine transaminase (PSERT), EC 2.6.1.52
   3-Phosphohydroxypyruvate + L-Glutamate => 2-Oxoglutarate + O-Phospho-L-serine  (cytosol)
   Genes: WP_046107776.1

6. Phosphoserine phosphatase (L-serine) (PSP_L), EC 3.1.3.3
   H2O + O-Phospho-L-serine => Phosphate + L-Serine  (cytosol)
   Genes: WP_046107332.1

7. Glycine hydroxymethyltransferase, reversible (GHMT2r), EC 2.1.2.1
   L-Serine + 5,6,7,8-Tetrahydrofolate <=> Glycine + H2O + 5,10-Methylenetetrahydrofolate  (cytosol)
   Genes: WP_046109088.1 or WP_046109866.1

8. Glycine C-acetyltransferase (GLYAT), EC 2.3.1.37
   Acetyl-CoA + Glycine <=> L-2-Amino-3-oxobutanoate + CoA  (cytosol)
   Genes: WP_046107505.1

9. L-serine deaminase (SERD_L), EC 4.3.1.19
   L-Serine => Ammonium + Pyruvate  (cytosol)
   Genes: WP_046108910.1 or WP_046110245.1

10. L-threonine dehydrogenase (THRD), EC 1.1.1.103
   NAD+ + L-Threonine => L-2-Amino-3-oxobutanoate + H+ + NADH  (cytosol)
   Genes: WP_046107504.1

Genes: WP_046108530.1, WP_046109088.1, WP_046109866.1, WP_046107505.1, WP_046107053.1, WP_046106648.1, WP_046107175.1, WP_046107778.1, WP_052731993.1, WP_046107776.1, WP_046107332.1, WP_046108910.1, WP_046110245.1, WP_046107504.1